One subsystem of 57171.3 (emmamglass/ProbioticsAndWomensHealth), a genome-scale metabolic model of Corynebacterium mucifaciens: 8 reactions and 8 genes.
The model file names no subsystems; reactions are grouped by the subsystem or pathway that their identifiers have in BiGG, VMH, KEGG or MetaCyc, so a group may be only a fragment of its pathway.
Gene identifiers with a prefix, such as msm:MSMEG_6616, appear to be sequence matches in KEGG and can belong to other species.

- S-(Hydroxymethyl)glutathione + NAD <-> S-Formylglutathione + NADH + H+ in the cytosol. RXN-2962 (EC 1.-.-.-, 1.1.1.284), encoded by msm:MSMEG_6616.
- Glycerone-phosphate + Glyceraldehyde3-phosphate <-> D-fructose-1,6-bisphosphate in the cytosol. Fructose-Bisphosphate Aldolase, Putative (EC 4.1.2.13), encoded by cuv:CUREI_10045.
- D-fructose-1,6-bisphosphate + H2O <-> Phosphate + D-fructose-6-phosphate in the cytosol. Fructose-1,6-Bisphosphatase, Putative / D-Fructose-1,6-Bisphosphate 1-Phosphohydrolase, Putative / Fbpase, Putative (EC 3.1.3.11), encoded by cuv:CUREI_04255.
- ATP + D-fructose-6-phosphate <-> ADP + H+ + D-fructose-1,6-bisphosphate in the cytosol. Phosphofructokinase (EC 2.7.1.11), encoded by cuv:CUREI_05235.
- H4MPT + L-Serine <-> 5,10-Methylenetetrahydromethanopterin + H2O + Glycine in the cytosol. 5,10-methylenetetrahydromethanopterin:glycine hydroxymethyltransferase (EC 2.1.2.-, 2.1.2.1), encoded by cuv:CUREI_04205.
- CO2 + 3 H+ + Reducedferredoxin <-> CO + H2O + Oxidizedferredoxin in the cytosol. carbon-monoxide,water:ferredoxin oxidoreductase (EC 1.2.7.4), encoded by tki:TKV_c20110.
- CoM-S-S-CoB + Dihydromethanophenazine <-> HTP + Methanophenazine + CoM in the cytosol. Coenzyme B:coenzyme M:methanophenazine oxidoreductase (EC 1.8.98.1), encoded by mmh:Mmah_0921.
- Methanamine + L-Glutamate <-> N-Methyl-L-glutamate + NH3 in the cytosol. Methylamine:L-glutamate N-methyltransferase (EC 2.1.1.21), encoded by gac:GACE_0276.

Genes: cuv:CUREI_04255, msm:MSMEG_6616, cuv:CUREI_10045, cuv:CUREI_04205, tki:TKV_c20110, cuv:CUREI_05235, mmh:Mmah_0921, gac:GACE_0276

Subsystem: Methane metabolism